Organism: Nocardia donostiensis. Proteins placed by automatic annotation (unreviewed entries).

Member: phosphoenolpyruvate carboxykinase (GTP) (EC 4.1.1.32). Genes: pckG (B0T46_05675, A0A1W0AT61), pckG (B0T46_21900, A0A1W0B9C4)
  oxaloacetate + GTP = phosphoenolpyruvate + GDP + CO2 [RHEA:10388]
Member: fructose-bisphosphatase (EC 3.1.3.11). Genes: B0T46_01595 (A0A1W0B3N7)
  beta-D-fructose 1,6-bisphosphate + H2O = beta-D-fructose 6-phosphate + phosphate [RHEA:11064]
Member: glucose-6-phosphate isomerase (EC 5.3.1.9). Genes: pgi (B0T46_13410, A0A1W0AQY8)
  alpha-D-glucose 6-phosphate = beta-D-fructose 6-phosphate [RHEA:11816]
Member: triose-phosphate isomerase (EC 5.3.1.1). Genes: tpiA (B0T46_03985, A0A1V2TLM1)
  D-glyceraldehyde 3-phosphate = dihydroxyacetone phosphate [RHEA:18585]
Member: pyruvate carboxylase (EC 6.4.1.1). Genes: B0T46_08105 (A0A1W0BHB0)
  hydrogencarbonate + pyruvate + ATP = oxaloacetate + ADP + phosphate + H(+) [RHEA:20844]

Pathway: gluconeogenesis (carbohydrate biosynthesis) in Nocardia donostiensis.
